Tetrahydrofolate biosynthesis in Pseudonocardia oroxyli

Class: Cofactor biosynthesis. Proteins placed by automatic annotation (unreviewed entries).

Sub-pathway: 2-amino-4-hydroxy-6-hydroxymethyl-7,8-dihydropteridine diphosphate from 7,8-dihydroneopterin triphosphate
Step 3 of 4: dihydroneopterin aldolase (EC 4.1.2.25). Genes: SAMN05216377_107106 (A0A1G7PFU0)
  7,8-dihydroneopterin = 6-hydroxymethyl-7,8-dihydropterin + glycolaldehyde [RHEA:10540]
Step 4 of 4: 2-amino-4-hydroxy-6-hydroxymethyldihydropteridine diphosphokinase (EC 2.7.6.3). Genes: SAMN05216377_107105 (A0A1G7PFR4)
  6-hydroxymethyl-7,8-dihydropterin + ATP = (7,8-dihydropterin-6-yl)methyl diphosphate + AMP + H(+) [RHEA:11412]

Sub-pathway: 7,8-dihydrofolate from 2-amino-4-hydroxy-6-hydroxymethyl-7,8-dihydropteridine diphosphate and 4-aminobenzoate
Step 1 of 2: dihydropteroate synthase (EC 2.5.1.15). Genes: SAMN05216377_107107 (A0A1G7PG87)
  (7,8-dihydropterin-6-yl)methyl diphosphate + 4-aminobenzoate = 7,8-dihydropteroate + diphosphate [RHEA:19949]

Not placed at a step:
Other members. Genes: SAMN05216377_10894 (A0A1G7QIT0)
